Anaplerotic Reactions in Sporolactobacillus terrae DSM 11697
Subsystem of EMBL GEMs Sporolactobacillus terrae DSM 11697, a genome-scale metabolic model of Sporolactobacillus terrae DSM 11697. It holds 4 reactions and 6 genes.
The model file names no subsystems; reactions are grouped by the subsystem or pathway that their identifiers have in BiGG, VMH, KEGG or MetaCyc, so a group may be only a fragment of its pathway.

reaction | equation | compartment | EC | gene rule | PMID
ME1: Malic enzyme (NAD) | L-Malate + Nicotinamide adenine dinucleotide → CO2 + Nicotinamide adenine dinucleotide - reduced + Pyruvate | cytosol | 1.1.1.39 | WP_028977159.1 | -
PPA: Inorganic diphosphatase | H2O + Diphosphate → H+ + 2 Phosphate | cytosol | 3.6.1.1 | WP_028978030.1 or WP_028978039.1 or WP_051577779.1 or WP_081791745.1 | -
PPA2: Inorganic triphosphatase | H2O + Inorganic triphosphate → H+ + Phosphate + Diphosphate | cytosol | 3.6.1.25 | WP_028978030.1 or WP_051577779.1 or WP_081791745.1 | -
PPCK: Phosphoenolpyruvate carboxykinase | ATP + Oxaloacetate → ADP + CO2 + Phosphoenolpyruvate | cytosol | 4.1.1.49 | WP_028976385.1 | -